Organism: Escherichia coli. Proteins placed by automatic annotation (unreviewed entries).

Sub-pathway: GDP-alpha-D-mannose from alpha-D-mannose 1-phosphate (GTP route)
Step 1 of 1: mannose-1-phosphate guanylyltransferase (EC 2.7.7.13). Genes: manC (A6M9C7), manC (F9461_14160, E2DNL5), manC (CG702_22225, E7DWQ8), manC (DU321_03830, Q1L820), manC (E2863_02609, Q59349), rfbM (Q59427), manC (HL563_19300, Q5JBG9), manC (NCTC8603_01930, Q8VQ48), manC (FPI65_12990, Q9EXX9), A0A5B9GD68
  alpha-D-mannose 1-phosphate + GTP + H(+) = GDP-alpha-D-mannose + diphosphate [RHEA:15229]

Pathway: GDP-alpha-D-mannose biosynthesis (nucleotide-sugar biosynthesis) in Escherichia coli.
